Protein biosynthesis > ribosome biogenesis > rRNA biosynthesis > ITS1 rRNA removal > assembly factor (BRX1)
Olea europaea, MapMan bin assignment (PLAZA 5.0)

Identifier: 17.1.1.8.1
Parent bin: Protein biosynthesis > ribosome biogenesis > rRNA biosynthesis > ITS1 rRNA removal

Genes assigned to this bin (2):
- Oeu011677.2
- Oeu019344.1
